A KEGG organism pathway
Organism: Thermococcus gammatolerans (Prokaryotes > Archaea > Methanobacteriota > Thermococcus)
Projected from a reference pathway through KEGG orthologs, so not all of it need apply to this organism.

Genes:
* tbp-1 (TGAM_0446): transcription initiation factor TFIID TATA-box-binding protein [K03120]
* tbp-2 (TGAM_0829): transcription initiation factor TFIID TATA-box-binding protein [K03120]
* tfb-1 (TGAM_0475): transcription initiation factor TFIIB [K03124]
* tfb-2 (TGAM_1198): transcription initiation factor TFIIB [K03124]
* tfe (TGAM_0226): transcription initiation factor TFIIE subunit alpha [K03136]
* rad3 (TGAM_0797): DNA excision repair protein ERCC-2 [K10844; EC 5.6.2.3]

Name of this pathway: Basal transcription factors - Thermococcus gammatolerans
KEGG pathway tga03022
Class: Genetic Information Processing > Transcription
